Pathway: D-Amino acid metabolism - Borrelia afzelii (FLI)
KEGG pathway baf00470
Organism: Borrelia afzelii (FLI) (Prokaryotes > Bacteria > Spirochaetota > Borreliella)
Genes are placed on KEGG's reference pathway by orthology. The organism may not use every step.
Class: Metabolism > Metabolism of other amino acids

## Reactions
L-Alanine <=> D-Alanine (R00401, EC 5.1.1.1). Catalysed by alanine racemase: alr (BAPKO_0161).
D-Alanine => D-Alanyl-D-alanine. ATP + 2 D-Alanine <=> ADP + Orthophosphate + D-Alanyl-D-alanine (R01150, EC 6.3.2.4). Catalysed by D-alanine-D-alanine ligase: ddlA (BAPKO_0203).
D-Glutamate => UDP-N-acetylmuramoyl-L-alanyl-D-glutamate. ATP + UDP-N-acetylmuramoyl-L-alanine + D-Glutamate <=> ADP + Orthophosphate + UDP-N-acetylmuramoyl-L-alanyl-D-glutamate (R02783, EC 6.3.2.9). Catalysed by UDP-N-acetylmuramoylalanine--D-glutamate ligase: murD (BAPKO_0616).
L-Glutamate <=> D-Glutamate (R00260, EC 5.1.1.3). Catalysed by glutamate racemase: murI (BAPKO_0101).
